Histidine metabolism - Marinobacter salinisoli
KEGG pathway msan00340
Organism: Marinobacter salinisoli (Prokaryotes > Bacteria > other Gammaproteobacteria > Marinobacter)
Projected from a reference pathway through KEGG orthologs, so not all of it need apply to this organism.
Class: Metabolism > Amino acid metabolism

## Histidine biosynthesis, PRPP => histidine (module M00026, complete in this genome)
Step 1: 5-Phospho-alpha-D-ribose 1-diphosphate <=> 1-(5-Phospho-D-ribosyl)-ATP. 1-(5-Phospho-D-ribosyl)-ATP + Diphosphate <=> ATP + 5-Phospho-alpha-D-ribose 1-diphosphate (R01071, EC 2.4.2.17). Catalysed by ATP phosphoribosyltransferase: LPB19_15270; ATP phosphoribosyltransferase regulatory subunit: LPB19_15580.
Step 2: 1-(5-Phospho-D-ribosyl)-ATP => Phosphoribosyl-AMP. 1-(5-Phospho-D-ribosyl)-ATP + H2O <=> Phosphoribosyl-AMP + Diphosphate (R04035, EC 3.6.1.31). Catalysed by phosphoribosyl-ATP pyrophosphohydrolase: LPB19_01580.
Step 3: Phosphoribosyl-AMP => 5-(5-Phospho-D-ribosylaminoformimino)-1-(5-phosphoribosyl)-imidazole-4-carboxamide. Phosphoribosyl-AMP + H2O <=> 5-(5-Phospho-D-ribosylaminoformimino)-1-(5-phosphoribosyl)-imidazole-4-carboxamide (R04037, EC 3.5.4.19). Catalysed by phosphoribosyl-AMP cyclohydrolase: hisI (LPB19_01575).
Step 4: 5-(5-Phospho-D-ribosylaminoformimino)-1-(5-phosphoribosyl)-imidazole-4-carboxamide <=> N-(5'-Phospho-D-1'-ribulosylformimino)-5-amino-1-(5''-phospho-D-ribosyl)-4-imidazolecarboxamide (R04640, EC 5.3.1.16). Catalysed by phosphoribosylformimino-5-aminoimidazole carboxamide ribotide isomerase: hisA (LPB19_00565).
Step 5: N-(5'-Phospho-D-1'-ribulosylformimino)-5-amino-1-(5''-phospho-D-ribosyl)-4-imidazolecarboxamide => D-erythro-1-(Imidazol-4-yl)glycerol 3-phosphate. N-(5'-Phospho-D-1'-ribulosylformimino)-5-amino-1-(5''-phospho-D-ribosyl)-4-imidazolecarboxamide + L-Glutamine <=> D-erythro-1-(Imidazol-4-yl)glycerol 3-phosphate + 1-(5'-Phosphoribosyl)-5-amino-4-imidazolecarboxamide + L-Glutamate (R04558, EC 4.3.2.10). Catalysed by imidazole glycerol-phosphate synthase subunit HisF: hisF (LPB19_00560); imidazole glycerol-phosphate synthase subunit HisH: hisH (LPB19_00570).
Step 6: D-erythro-1-(Imidazol-4-yl)glycerol 3-phosphate => 3-(Imidazol-4-yl)-2-oxopropyl phosphate. D-erythro-1-(Imidazol-4-yl)glycerol 3-phosphate <=> 3-(Imidazol-4-yl)-2-oxopropyl phosphate + H2O (R03457, EC 4.2.1.19). Catalysed by imidazoleglycerol-phosphate dehydratase: hisB (LPB19_00575).
Step 7: 3-(Imidazol-4-yl)-2-oxopropyl phosphate <=> L-Histidinol phosphate. L-Histidinol phosphate + 2-Oxoglutarate <=> 3-(Imidazol-4-yl)-2-oxopropyl phosphate + L-Glutamate (R03243, EC 2.6.1.9). Catalysed by histidinol-phosphate aminotransferase: hisC (LPB19_04950), LPB19_13350, LPB19_15260.
Step 8: L-Histidinol phosphate => L-Histidinol. Reaction R03013. No gene is listed for this step.
Step 9: L-Histidinol => L-Histidinal. L-Histidinol + NAD+ <=> L-Histidinal + NADH + H+ (R03012, EC 1.1.1.23). Catalysed by histidinol dehydrogenase: hisD (LPB19_15265).
Step 10: L-Histidinal => L-Histidine. L-Histidinal + H2O + NAD+ <=> L-Histidine + NADH + H+ (R01163, EC 1.1.1.23). Catalysed by histidinol dehydrogenase: hisD.

## Modules complete in this genome
- Histidine biosynthesis, PRPP => histidine (M00026)
